Organism: Falsiroseomonas algicola. Proteins placed by automatic annotation (unreviewed entries).

Sub-pathway: adenosylcobalamin from cob(II)yrinate a,c-diamide
Step 2 of 7: corrinoid adenosyltransferase (EC 2.5.1.17). Genes: G3576_20090 (A0A6M1LQS1)
  2 cob(II)yrinate a,c diamide + reduced [electron-transfer flavoprotein] + 2 ATP = 2 adenosylcob(III)yrinate a,c-diamide + 2 triphosphate + oxidized [electron-transfer flavoprotein] + 3 H(+) [RHEA:11528]
  2 cob(II)alamin + reduced [electron-transfer flavoprotein] + 2 ATP = 2 adenosylcob(III)alamin + 2 triphosphate + oxidized [electron-transfer flavoprotein] + 3 H(+) [RHEA:28671]

Pathway: adenosylcobalamin biosynthesis (cofactor biosynthesis) in Falsiroseomonas algicola.
